TCA cycle in Effusibacillus dendaii skT53

Genome GCF_015097055.1 (Bacilli); 13 of 16 orthologous groups present.

- GltA, Citrate synthase (COG0372; EC 2.3.3.16): skT53_RS15550 (WP_200758702.1, 382 aa)
  oxaloacetate + acetyl-CoA + H2O = citrate + CoA + H(+)
- AcnA, Aconitase A (COG1048; EC 4.2.1.3): skT53_RS10045 (WP_226375176.1, 204 aa), skT53_RS15295 (WP_200758596.1, 904 aa)
  citrate = D-threo-isocitrate
- Icd, Isocitrate dehydrogenase (COG0538; EC 1.1.1.42): skT53_RS15405 (WP_200758642.1, 431 aa)
  D-threo-isocitrate + NADP(+) = 2-oxoglutarate + CO2 + NADPH
- LeuB, Isocitrate dehydrogenase (COG0473; EC 1.1.1.42): skT53_RS08995 (WP_200760726.1, 358 aa), skT53_RS10050 (WP_200756512.1, 358 aa), skT53_RS13850 (WP_200757997.1, 355 aa), skT53_RS15875 (WP_200758773.1, 360 aa)
  D-threo-isocitrate + NADP(+) = 2-oxoglutarate + CO2 + NADPH
- SucD, Succinyl-CoA synthetase, alpha subunit (COG0074; EC 6.2.1.5): skT53_RS01150 (WP_200759391.1, 309 aa)
  succinate + ATP + CoA = succinyl-CoA + ADP + phosphate
- SucC, Succinyl-CoA synthetase, beta subunit (COG0045; EC 6.2.1.5): skT53_RS01145 (WP_200759390.1, 385 aa)
  succinate + ATP + CoA = succinyl-CoA + ADP + phosphate
- SdhA, Succinate dehydrogenase, flavoprotein subunit (COG1053; EC 1.3.5.1): skT53_RS03120 (WP_200759726.1, 579 aa), skT53_RS09025 (WP_200760732.1, 503 aa), skT53_RS11580 (WP_200757067.1, 607 aa), skT53_RS17785 (WP_200759105.1, 585 aa)
  a quinone + succinate = fumarate + a quinol
- SdhB/FrdB, Succinate dehydrogenase, Fe-S protein subunit (COG0479; EC 1.3.5.1): skT53_RS11585 (WP_200757069.1, 242 aa), skT53_RS17790 (WP_200759106.1, 250 aa)
  a quinone + succinate = fumarate + a quinol
- TtdA, Fumarate hydratase class I, N-terminal domain (COG1951; EC 4.2.1.2): skT53_RS07045 (WP_318978600.1, 209 aa), skT53_RS10295 (WP_200756614.1, 511 aa), skT53_RS18990 (WP_318978601.1, 90 aa)
  (S)-malate = fumarate + H2O
- FumA, Fumarate hydratase class I, C-terminal domain (COG1838; EC 4.2.1.2): skT53_RS07040 (WP_200760399.1, 184 aa), skT53_RS10295 (WP_200756614.1, 511 aa)
  (S)-malate = fumarate + H2O
- FumC, Fumarase hydratase, class II (COG0114; EC 4.2.1.2): skT53_RS17365 (WP_200761046.1, 462 aa)
  (S)-malate = fumarate + H2O
- Mdh, Malate dehydrogenase (COG0039; EC 1.1.1.37): skT53_RS15410 (WP_200758644.1, 312 aa)
  (S)-malate + NAD(+) = oxaloacetate + NADH + H(+)
- AllD, Malate dehydrogenase (COG2055; EC 1.1.1.37): skT53_RS02990 (WP_200759701.1, 346 aa)
  (S)-malate + NAD(+) = oxaloacetate + NADH + H(+)
Not found in this genome: AcnB (COG1049), IcdM (COG2838), SucA (COG0567)
